Organism: Capsella rubella

Inferred computationally, by protein orthology, from the curated rice pathway; names of forms and residue numbers follow that pathway's proteins.

Steps in order:

Step 1: glutathione peroxidase
Equation: H2O2 + 2 GSH => GSSG + 2 H2O
Takes place in: cytosol
Catalyst: Glutathione peroxidase., glutathione peroxidase activity (EC 1.11.1.9)
Where:
  GSH = glutathionate(1-)
  GSSG = glutathione disulfide(2-)
  Glutathione peroxidase. = any of Homologues of glutathione peroxidase domain containing protein (LOC_OS03G24380.1), Homologues of glutathione peroxidase (LOC_OS06G08670.1), Carubv10001865m, Carubv10023920m
  Homologues of glutathione peroxidase domain containing protein (LOC_OS03G24380.1) = any of Carubv10018113m, Carubv10024182m
  Homologues of glutathione peroxidase (LOC_OS06G08670.1) = any of Carubv10005643m, Carubv10023973m
Next: step 2

Step 2: Glutathione-disulfide reductase
Equation: GSSG + NADPH + H+ => 2 GSH + NADP+
Takes place in: cytosol
Catalyst: Glutathione-disulfide reductase., glutathione-disulfide reductase (NADPH) activity (EC 1.8.1.7)
Where:
  Glutathione-disulfide reductase. = any of Homologues of glutathione-disulfide reductase (LOC_OS02G56850.1), Carubv10016939m
  Homologues of glutathione-disulfide reductase (LOC_OS02G56850.1) = any of Carubv10013530m, Carubv10013528m
Next: step 1

Members (9): Carubv10001865m, Carubv10005643m, Carubv10013528m, Carubv10013530m, Carubv10016939m, Carubv10018113m, Carubv10023920m, Carubv10023973m, Carubv10024182m

Name of the pathway: Glutathione redox reactions I
Plant Reactome R-CRU-1119437

Part of: Cofactor biosyntheses